Organism: Zea mays

Ligands in cell-cell communication lists:
1. A0A3L6F0I2: listed by PlantPhoneDB; from orthologs

Receptor: B6TKA2